fructose degradation

Organism: Streptococcus pneumoniae D39
Source: SPNE373153Cyc 17.0 (computationally predicted pathway/genome database)

Reactions in order:
1. ATP + fructose-1-phosphate => H+ + ADP + fructose-1,6-bisphosphate (EC 2.7.1.56; 1PFRUCTPHOSN-RXN)
   enzyme: 1-phosphofructokinase, encoded by SPD_0772; located in unknown space

Genes (1): SPD_0772

Identifier: PWY0-1314
Pathway class: Sugars Degradation
Evidence: computational
